Fructose and mannose metabolism - Legionella waltersii
KEGG pathway lwa00051
Organism: Legionella waltersii (Prokaryotes > Bacteria > other Gammaproteobacteria > Legionella)
The steps and any description are KEGG's general ones. This genome's genes are matched to them by orthology.
Class: Metabolism > Carbohydrate metabolism

GDP-Man biosynthesis, Fru-6P => GDP-Man (module M01000, complete in this genome)
1. D-Fructose 6-phosphate <=> D-Mannose 6-phosphate. D-Mannose 6-phosphate <=> D-Fructose 6-phosphate (R00772, EC 5.3.1.8). Catalysed by mannose-1-phosphate guanylyltransferase / mannose-6-phosphate isomerase: algA (SAMEA4504053_3417).
2. D-Mannose 6-phosphate <=> D-Mannose 1-phosphate (R01818, EC 5.4.2.8). Catalysed by phosphomannomutase / phosphoglucomutase: manB (SAMEA4504053_0947).
3. D-Mannose 1-phosphate => GDP-mannose. GTP + D-Mannose 1-phosphate <=> Diphosphate + GDP-mannose (R00885, EC 2.7.7.13). Catalysed by mannose-1-phosphate guanylyltransferase / mannose-6-phosphate isomerase: algA.

Further reactions
  GDP-mannose => GDP-4-dehydro-6-deoxy-D-mannose. GDP-mannose <=> GDP-4-dehydro-6-deoxy-D-mannose + H2O (R00888, EC 4.2.1.47). Catalysed by GDPmannose 4,6-dehydratase: gmd (SAMEA4504053_1118).
  D-Fructose 6-phosphate => D-Fructose 1,6-bisphosphate. ATP + D-Fructose 6-phosphate <=> ADP + D-Fructose 1,6-bisphosphate (R00756, EC 2.7.1.11). Catalysed by ATP-dependent phosphofructokinase / diphosphate-dependent phosphofructokinase: pfkA (SAMEA4504053_1354).
  D-Fructose 6-phosphate <=> D-Fructose 1,6-bisphosphate. Diphosphate + D-Fructose 6-phosphate <=> Orthophosphate + D-Fructose 1,6-bisphosphate (R00764, EC 2.7.1.90). Catalysed by ATP-dependent phosphofructokinase / diphosphate-dependent phosphofructokinase: pfkA.
  D-Fructose 1,6-bisphosphate <=> D-Glyceraldehyde 3-phosphate. D-Fructose 1,6-bisphosphate <=> Glycerone phosphate + D-Glyceraldehyde 3-phosphate (R01068, EC 4.1.2.13). Catalysed by fructose-bisphosphate aldolase, class I: SAMEA4504053_0775.
  D-Glyceraldehyde 3-phosphate <=> Glycerone phosphate (R01015, EC 5.3.1.1). Catalysed by triosephosphate isomerase (TIM): tpiA (SAMEA4504053_3292).
  D-Fructose 1-phosphate <=> Glycerone phosphate + D-Glyceraldehyde (R02568, EC 4.1.2.13). Catalysed by fructose-bisphosphate aldolase, class I: SAMEA4504053_0775.
  L-Fucose => L-Fucono-1,5-lactone. L-Fucose + NAD+ <=> L-Fucono-1,5-lactone + NADH + H+ (R08926, EC 1.1.1.122). Catalysed by D-threo-aldose 1-dehydrogenase: pld1 (SAMEA4504053_1259).

Compounds on the reference map, across all species
D-Fructose 6-phosphate; D-Fructose; GDP-mannose; Glycerone phosphate; D-Glyceraldehyde 3-phosphate; D-Mannose; (S)-Lactate; L-Sorbose; alpha-D-Glucose; D-Mannose 6-phosphate; GDP-L-fucose; D-Fructose 1,6-bisphosphate; Mannitol; (S)-Lactaldehyde; Mannan; L-Rhamnose; D-Glyceraldehyde; D-Mannose 1-phosphate; D-Mannitol 1-phosphate; beta-D-Fructose 2,6-bisphosphate; D-Sorbitol; L-Rhamnulose; GDP-D-mannuronate; L-Fucose; D-Fructose 1-phosphate; Sorbitol 6-phosphate; L-Fuculose 1-phosphate; L-Rhamnulose 1-phosphate; GDP-4-dehydro-6-deoxy-D-mannose; Fructan; D-Allose; L-Fuconate; L-Fuculose; (Alginate)n; L-Rhamnonate; L-Rhamnofuranose; 1,4-beta-D-Mannan; Sorbose 1-phosphate; D-Allose 6-phosphate; GDP-6-deoxy-D-talose; L-Fucose 1-phosphate; L-Rhamnono-1,4-lactone; GDP-6-deoxy-D-mannose; beta-D-Fructose 2-phosphate; 2-Dehydro-3-deoxy-L-fuconate; 2-Dehydro-3-deoxy-L-rhamnonate; (beta-D-Mannuronate)n; Oligouronide with 4-deoxy-alpha-L-erythro-hex-4-enopyranuronosyl group; ADP-mannose; 2-(alpha-D-Mannosyl)-3-phosphoglycerate; 2-O-(alpha-D-Mannosyl)-D-glycerate; L-Fucono-1,5-lactone; D-Allulose 6-phosphate; 2,4-Diketo-3-deoxy-L-fuconate; beta-L-Fucopyranose

Modules complete in this genome
  GDP-Man biosynthesis, Fru-6P => GDP-Man (M01000)

Related pathways
  Glycolysis / Gluconeogenesis; Galactose metabolism; Amino sugar and nucleotide sugar metabolism; Pyruvate metabolism
